Phenylalanine, tyrosine and tryptophan biosynthesis - Methanobacterium aridiramus
KEGG pathway mrid00400
Organism: Methanobacterium aridiramus (Prokaryotes > Archaea > Methanobacteriota > Methanobacterium)
Derived from the reference map by orthology, which does not show that the pathway is active here.
Only part of this genome's gene assignments is listed here.
Class: Metabolism > Amino acid metabolism

## Tryptophan biosynthesis, chorismate => tryptophan (module M00023, complete in this genome)
Step 1: Chorismate => Anthranilate. Chorismate + Ammonia <=> Anthranilate + Pyruvate + H2O (R00985, EC 4.1.3.27). Catalysed by anthranilate synthase component I: trpE (FGU46_01980). Alternatively: Chorismate + L-Glutamine <=> Anthranilate + Pyruvate + L-Glutamate (R00986, EC 4.1.3.27). Catalysed by anthranilate synthase component I: trpE.
Step 2: Anthranilate <=> N-(5-Phospho-D-ribosyl)anthranilate. Reaction R01073.
Step 3: N-(5-Phospho-D-ribosyl)anthranilate <=> 1-(2-Carboxyphenylamino)-1-deoxy-D-ribulose 5-phosphate. Reaction R03509.
Step 4: 1-(2-Carboxyphenylamino)-1-deoxy-D-ribulose 5-phosphate <=> Indoleglycerol phosphate. Reaction R03508.
Step 5: Indoleglycerol phosphate <=> L-Tryptophan. L-Serine + Indoleglycerol phosphate <=> L-Tryptophan + D-Glyceraldehyde 3-phosphate + H2O (R02722, EC 4.2.1.20). Catalysed by tryptophan synthase beta chain: FGU46_04860.

## Further reactions
3-Dehydroquinate <=> 3-Dehydroshikimate. 3-Dehydroquinate <=> 3-Dehydroshikimate + H2O (R03084, EC 4.2.1.10). Catalysed by 3-dehydroquinate dehydratase I: aroD (FGU46_08100).
Shikimate 3-phosphate <=> 5-O-(1-Carboxyvinyl)-3-phosphoshikimate. Phosphoenolpyruvate + Shikimate 3-phosphate <=> Orthophosphate + 5-O-(1-Carboxyvinyl)-3-phosphoshikimate (R03460, EC 2.5.1.19). Catalysed by 3-phosphoshikimate 1-carboxyvinyltransferase: aroA (FGU46_09685).
5-O-(1-Carboxyvinyl)-3-phosphoshikimate => Chorismate. 5-O-(1-Carboxyvinyl)-3-phosphoshikimate <=> Chorismate + Orthophosphate (R01714, EC 4.2.3.5). Catalysed by chorismate synthase: aroC (FGU46_00990).
Prephenate => Phenylpyruvate. Prephenate <=> Phenylpyruvate + H2O + CO2 (R01373, EC 4.2.1.51). Catalysed by prephenate dehydratase: pheA (FGU46_06035).
Phenylpyruvate <=> L-Phenylalanine. L-Phenylalanine + 2-Oxoglutarate <=> Phenylpyruvate + L-Glutamate (R00694, EC 2.6.1.1). Catalysed by aspartate aminotransferase: FGU46_08715.
3-(4-Hydroxyphenyl)pyruvate <=> L-Tyrosine. L-Tyrosine + 2-Oxoglutarate <=> 3-(4-Hydroxyphenyl)pyruvate + L-Glutamate (R00734, EC 2.6.1.1). Catalysed by aspartate aminotransferase: FGU46_08715.
L-Arogenate => L-Phenylalanine. L-Arogenate <=> L-Phenylalanine + H2O + CO2 (R00691, EC 4.2.1.51). Catalysed by prephenate dehydratase: pheA.
Indoleglycerol phosphate <=> Indole. Indoleglycerol phosphate <=> Indole + D-Glyceraldehyde 3-phosphate (R02340, EC 4.2.1.20). Catalysed by tryptophan synthase beta chain: FGU46_04860.
Indole => L-Tryptophan. L-Serine + Indole <=> L-Tryptophan + H2O (R00674, EC 4.2.1.20). Catalysed by tryptophan synthase beta chain: FGU46_04860.

## Modules complete in this genome
Tryptophan biosynthesis, chorismate => tryptophan (M00023)
